Carbohydrate-active enzymes of one genome, by CAZy family (JGI protein ids).
Glycoside Hydrolases (GH) in 254 proteins; GlycosylTransferases (GT) in 79 proteins; Polysaccharide Lyases (PL) in 21 proteins; Carbohydrate Esterases (CE) in 29 proteins; Auxiliary Activitys (AA) in 103 proteins; Carbohydrate-Binding Modules (CBM) in 41 proteins

GH1
  193956
  1079994
  937773
  478256
GH2
  1041282
  888060
GH3
  945832
  980306
  1016808
  930656
  880251
  938691
  966556
  1033412
GH5
  980389
  68017
  1016869
  932773
  925700
  906763
  951526
  989669
  512044
  883727
  940382
  1046632
  407070
  1000012
  719789
GH6
  1004015
GH7
  903978
  982138
  545173
  920809
  1071069
  920848
GH9
  964485
GH10
  978115
  981272
  978114
GH12
  944202
  959387
  983129
  910605
GH13
  1014275
  941874
  935488
  977471
  773708
  915284
  986463
  989379
GH13+CBM20
  997953
GH13+GH133
  232671
GH13+GT5
  977160
GH15
  973861
GH15+CBM20
  896498
  950533
GH16
  889176
  930897
  931924
  961746
  930387
  980446
  882406
  893605
  202964
  986889
  981620
  1077737
  202176
  722804
  980019
  977683
  948021
  942522
  934383
  1081477
  1001310
  982429
  925894
  967563
  954115
  1010474
  933947
  987576
  943578
  966244
  898702
  914045
  932473
  915580
GH17
  1004185
  303495
  882856
  901373
GH18
  898761
  935159
  930590
  648433
  931905
  932715
  96729
  260481
  935982
  1009610
  935161
  1077172
  917701
GH18+CBM5
  1071612
  392257
  1044009
GH20
  900451
  934354
GH27
  986879
  774457
  1006768
  970688
  929525
  280975
GH27+CBMnc
  1076784
GH28
  901633
  978733
  306315
  971774
  981873
  901687
  307993
  921601
  305530
  883001
  1008705
  1000896
  977664
  932009
  982620
  919152
  930007
  978272
  992279
GH29
  1050319
  724984
  886253
  917575
  917574
GH30
  1004795
  714102
  1017735
  907063
GH31
  940594
  1059769
  983171
  888675
  983671
  881285
GH35
  981036
  951409
  910817
GH37
  927027
  934337
GH38
  983882
GH39
  963248
GH43
  958155
  939208
  965452
GH43+CBM35
  984725
GH43+CBM91
  997903
GH45
  938001
  1075848
  937974
  934830
GH47
  912514
  985612
  888956
  333930
  972060
  1078310
  980326
  934790
  987284
GH51
  911283
  758889
  926234
  982939
GH53
  965292
  928248
GH55
  880390
  925560
GH63
  879139
GH71
  896188
  1033698
  928580
  885701
  486574
  781025
  1078756
  937170
GH72+CBM43
  942911
GH74+CBM1
  885309
GH75
  938503
GH76
  932016
  935568
  933017
GH78
  943899
  971926
  1008852
GH79
  929630
  882622
  531212
  929673
  966372
  992670
  987231
GH85
  907765
GH88
  925582
GH92
  938690
  910516
  974501
  932025
GH93
  183978
GH95
  997722
  1003282
GH105
  985649
  1048282
GH115
  1046282
  1046272
GH125
  949749
GH128
  988507
  896074
  276596
  909672
  932119
GH131+CBM1
  567547
GH135
  948636
GH152
  916522
  933987
  135216
GH154
  977320
GH195
  976782
GHnc
  1003103
  956103
  934449
  1009785
  337855
  934235
  934447
  968312
  946384
  928956
GT1
  880822
  46609
  927475
  976358
  1070779
  1014479
  1050356
  1035322
  998658
GT2
  981427
  979339
  968154
  926384
  1012627
  885136
  894818
  378558
  1077057
  881655
  1075156
  901107
GT3
  936489
GT4
  925202
  98699
  255605
  895356
GT8
  895956
  1072473
  935913
  916022
  891755
  978850
GT15
  991985
  925024
  941335
  928710
  936834
  963499
  958344
GT17
  928356
GT20
  929631
  953038
  971612
GT21
  943612
GT22
  942279
  986139
  926497
  915842
GT24
  965246
GT31
  943447
GT32
  887981
  885317
GT33
  962625
GT35
  936404
GT39
  895537
  905776
  933323
GT48
  925078
  431771
GT49
  1001930
GT50
  747251
GT57
  929227
  321941
GT58
  958589
GT59
  927461
GT66
  931883
GT69
  933165
  932153
  1034515
GT76
  968165
GT90
  933210
  1080961
  948869
GTnc
  938873
  888994
  735447
  954704
  905031
PL1
  982711
  1075760
  992884
  923230
  907725
  927305
PL3
  1036933
  915502
PL4
  922239
  893913
PL8
  885507
  516620
  1001299
PL14
  198879
  977569
  980379
  928246
PL26
  980401
PL35
  927958
  982940
PL42
  472230
CE4
  998126
  422736
  887983
  362443
  1035994
  928583
  988811
  424085
CE8
  938623
  912352
  908177
  1004042
  932011
  988290
CE9
  672443
CE12
  296613
  405996
  926513
CE16
  1055220
  902255
  299011
  298725
  1013643
  906912
CEnc
  903641
  903929
  925001
  909739
  935163
AA1
  1018661
  1033638
  526587
  954928
  902079
  997754
  928154
  948812
  902218
  897735
  486731
  983411
  541956
  971873
  898977
  428438
  340627
  899126
  994483
  719012
  971651
  981497
  1072736
AA2
  913978
  330547
  902225
  606663
  991901
  987063
AA3
  957123
  978123
  910427
  415588
  981258
  980755
  1075284
  1002075
  997595
  956860
  999809
  983082
  605832
  1007126
  1057505
  931456
  737377
  732692
  894098
  963359
  1007182
  885660
  979028
  988051
  706024
  237908
  439752
  1002342
  718333
  980268
  963565
  883610
  1002331
  895420
  979903
  952159
  1000538
  892887
  898054
AA5
  967591
  987026
  1041677
  910420
AA6
  542108
  920496
AA7
  782437
  1060902
  985739
AA8
  880896
AA8+AA3
  582180
AA9
  937964
  957133
  891350
  980787
  933311
  953058
  582351
  930660
  889253
  710065
  987445
  341341
  1000869
  939028
  971965
  908276
AA9+CBM1
  982159
AA9+CBM104
  1022337
AA14
  970754
  159498
  925730
AA16
  906694
AA16+CBM104
  418388
CBM1
  362418
  1004014
  936571
CBM1+GH10
  959265
CBM1+GH5
  591100
CBM1+GH6
  891043
CBM12
  986940
CBM13
  435105
  1042344
  241598
CBM19
  893711
CBM21
  925676
  990301
CBM48
  917617
CBM48+GH13
  930469
CBM50
  926138
  126705
  900467
CBM50+CBM50
  1011428
  476262
  937919
CBM67+CBM67
  921557
  952437
  930215
  996711
CBMnc
  932814

The entry described above is Guyanagaster necrorhiza MCA 3950 v1 (Guyne1).